# Pyrimidine metabolism - Candidatus Kinetoplastidibacterium galati
KEGG pathway kga00240
Organism: Candidatus Kinetoplastidibacterium galati (Prokaryotes > Bacteria > Betaproteobacteria > Kinetoplastidibacterium)
Genes are placed on KEGG's reference pathway by orthology. The organism may not use every step.
Class: Metabolism > Nucleotide metabolism

Pyrimidine deoxyribonucleotide biosynthesis, UDP => dTTP (module M00938, complete in this genome):
1) UDP => dUDP. dUDP + Thioredoxin disulfide + H2O <=> Thioredoxin + UDP (R02018, EC 1.17.4.1). Catalysed by ribonucleoside-diphosphate reductase alpha chain: ST1E_0041; ribonucleoside-diphosphate reductase beta chain: ST1E_0043.
2) dUDP <=> dUTP. ATP + dUDP <=> ADP + dUTP (R02331, EC 2.7.4.6). Catalysed by nucleoside-diphosphate kinase: ST1E_0734.
3) dUTP => dUMP. dUTP + H2O <=> dUMP + Diphosphate (R02100, EC 3.6.1.23). Catalysed by dUTP diphosphatase: ST1E_0512.
4) dUMP => dTMP. dUMP + 5,10-Methylenetetrahydrofolate <=> Dihydrofolate + dTMP (R02101, EC 2.1.1.45). Catalysed by thymidylate synthase: ST1E_0342.
5) dTMP => dTDP. ATP + dTMP <=> ADP + dTDP (R02094, EC 2.7.4.9). Catalysed by dTMP kinase: ST1E_0657.
6) dTDP <=> dTTP. ATP + dTDP <=> ADP + dTTP (R02093, EC 2.7.4.6). Catalysed by nucleoside-diphosphate kinase: ST1E_0734.

Pyrimidine ribonucleotide biosynthesis, UMP => UDP/UTP,CDP/CTP (module M00052, complete in this genome):
1) UMP <=> UDP. ATP + UMP <=> ADP + UDP (R00158, EC 2.7.4.22). Catalysed by uridylate kinase: ST1E_0631.
2) UDP <=> UTP. ATP + UDP <=> ADP + UTP (R00156, EC 2.7.4.6). Catalysed by nucleoside-diphosphate kinase: ST1E_0734.
3) UTP => CTP. ATP + UTP + Ammonia <=> ADP + Orthophosphate + CTP (R00571, EC 6.3.4.2). Catalysed by CTP synthase: ST1E_0797. Alternatively: ATP + UTP + L-Glutamine + H2O <=> ADP + Orthophosphate + CTP + L-Glutamate (R00573, EC 6.3.4.2). Catalysed by CTP synthase: ST1E_0797.
4) CTP <=> CDP. ATP + CDP <=> ADP + CTP (R00570, EC 2.7.4.6). Catalysed by nucleoside-diphosphate kinase: ST1E_0734.

Deoxyribonucleotide biosynthesis, ADP/GDP/CDP/UDP => dATP/dGTP/dCTP/dUTP (module M00053, complete in this genome):
1) ADP => dADP. dADP + Thioredoxin disulfide + H2O <=> Thioredoxin + ADP (R02017, EC 1.17.4.1). Catalysed by ribonucleoside-diphosphate reductase alpha chain: ST1E_0041; ribonucleoside-diphosphate reductase beta chain: ST1E_0043.
2) dADP => dATP. ATP + dADP <=> ADP + dATP (R01137, EC 2.7.4.6). Catalysed by nucleoside-diphosphate kinase: ST1E_0734.
3) New starting compound: GDP => dGDP. dGDP + Thioredoxin disulfide + H2O <=> GDP + Thioredoxin (R02019, EC 1.17.4.1). Catalysed by ribonucleoside-diphosphate reductase alpha chain: ST1E_0041; ribonucleoside-diphosphate reductase beta chain: ST1E_0043.
4) dGDP => dGTP. ATP + dGDP <=> ADP + dGTP (R01857, EC 2.7.4.6). Catalysed by nucleoside-diphosphate kinase: ST1E_0734.
5) New starting compound: CDP => dCDP. dCDP + Thioredoxin disulfide + H2O <=> Thioredoxin + CDP (R02024, EC 1.17.4.1). Catalysed by ribonucleoside-diphosphate reductase alpha chain: ST1E_0041; ribonucleoside-diphosphate reductase beta chain: ST1E_0043.
6) dCDP <=> dCTP. ATP + dCDP <=> ADP + dCTP (R02326, EC 2.7.4.6). Catalysed by nucleoside-diphosphate kinase: ST1E_0734.
7) New starting compound: UDP => dUDP. Reaction R02018 (ST1E_0041, ST1E_0043), as in step 1 of module M00938.
8) dUDP <=> dUTP. Reaction R02331 (ST1E_0734), as in step 2 of module M00938.

De novo pyrimidine biosynthesis, glutamine (+ PRPP) => UMP (module M00051, partly present):
1) L-Glutamine => Carbamoyl phosphate. 2 ATP + L-Glutamine + HCO3- + H2O <=> 2 ADP + Orthophosphate + L-Glutamate + Carbamoyl phosphate (R00575, EC 6.3.5.5). Catalysed by carbamoyl-phosphate synthase large subunit: ST1E_0411; carbamoyl-phosphate synthase small subunit: ST1E_0409.
2) Carbamoyl phosphate => N-Carbamoyl-L-aspartate. Carbamoyl phosphate + L-Aspartate <=> Orthophosphate + N-Carbamoyl-L-aspartate (R01397, EC 2.1.3.2). Catalysed by aspartate carbamoyltransferase catalytic subunit: ST1E_0486.
3) N-Carbamoyl-L-aspartate <=> (S)-Dihydroorotate. (S)-Dihydroorotate + H2O <=> N-Carbamoyl-L-aspartate (R01993, EC 3.5.2.3). Catalysed by dihydroorotase: ST1E_0989.
4) (S)-Dihydroorotate <=> Orotate. (S)-Dihydroorotate + Quinone <=> Orotate + Hydroquinone (R01868, EC 1.3.5.2). Catalysed by dihydroorotate dehydrogenase: ST1E_0923.
5) Orotate + 5-Phospho-alpha-D-ribose 1-diphosphate <=> Orotidine 5'-phosphate. Orotidine 5'-phosphate + Diphosphate <=> Orotate + 5-Phospho-alpha-D-ribose 1-diphosphate (R01870, EC 2.4.2.10). Catalysed by orotate phosphoribosyltransferase: ST1E_0115.
6) Orotidine 5'-phosphate => UMP. Orotidine 5'-phosphate <=> UMP + CO2 (R00965, EC 4.1.1.23). Catalysed by orotidine-5'-phosphate decarboxylase: ST1E_0574.

Further reactions:
* UMP => Uridine. UMP + H2O <=> Uridine + Orthophosphate (R00963, EC 3.1.3.5). Catalysed by 5'/3'-nucleotidase: ST1E_0560.
* dUMP => dUDP. ATP + dUMP <=> ADP + dUDP (R02098, EC 2.7.4.9). Catalysed by dTMP kinase: ST1E_0657.
* dUMP => Deoxyuridine. dUMP + H2O <=> Deoxyuridine + Orthophosphate (R02102, EC 3.1.3.5). Catalysed by 5'/3'-nucleotidase: ST1E_0560.
* dTMP => Thymidine. dTMP + H2O <=> Thymidine + Orthophosphate (R01569, EC 3.1.3.5). Catalysed by 5'/3'-nucleotidase: ST1E_0560.
* CMP => Cytidine. CMP + H2O <=> Cytidine + Orthophosphate (R00511, EC 3.1.3.5). Catalysed by 5'/3'-nucleotidase: ST1E_0560.
* CMP <=> CDP. ATP + CMP <=> ADP + CDP (R00512, EC 2.7.4.25). Catalysed by CMP/dCMP kinase: ST1E_0767.
* dCMP => Deoxycytidine. dCMP + H2O <=> Deoxycytidine + Orthophosphate (R01664, EC 3.1.3.5). Catalysed by 5'/3'-nucleotidase: ST1E_0560.
* dCMP <=> dCDP. ATP + dCMP <=> ADP + dCDP (R01665, EC 2.7.4.25). Catalysed by CMP/dCMP kinase: ST1E_0767.
* 2'-Deoxy-5-hydroxymethylcytidine-5'-diphosphate => 2'-Deoxy-5-hydroxymethylcytidine-5'-triphosphate. 2'-Deoxy-5-hydroxymethylcytidine-5'-diphosphate + ATP <=> 2'-Deoxy-5-hydroxymethylcytidine-5'-triphosphate + ADP (R00139, EC 2.7.4.6). Catalysed by nucleoside-diphosphate kinase: ST1E_0734.
* dCTP => dUTP. dCTP + H2O <=> dUTP + Ammonia (R02325, EC 3.5.4.13). Catalysed by dCTP deaminase: ST1E_0339.
* 3'-UMP => Uridine. 3'-UMP + H2O <=> Uridine + Orthophosphate (R01877, EC 3.1.3.6). Catalysed by 5'/3'-nucleotidase: ST1E_0560.
* 3'-CMP => Cytidine. 3'-CMP + H2O <=> Cytidine + Orthophosphate (R02370, EC 3.1.3.6). Catalysed by 5'/3'-nucleotidase: ST1E_0560.

Modules complete in this genome:
* Pyrimidine ribonucleotide biosynthesis, UMP => UDP/UTP,CDP/CTP (M00052)
* Deoxyribonucleotide biosynthesis, ADP/GDP/CDP/UDP => dATP/dGTP/dCTP/dUTP (M00053)
* Pyrimidine deoxyribonucleotide biosynthesis, UDP => dTTP (M00938)
